O-Antigen repeat unit biosynthesis - Dyella sp. GSA-30
KEGG pathway dyg00542
Organism: Dyella sp. GSA-30 (Prokaryotes > Bacteria > other Gammaproteobacteria > Dyella)
Derived from the reference map by orthology, which does not show that the pathway is active here.
Class: Metabolism > Glycan biosynthesis and metabolism

Genes
- rfe (DYGSA30_29700): (GenBank) undecaprenyl-phosphate alpha-N-acetylglucosaminyl 1-phosphate transferase [K02851; EC 2.7.8.33, 2.7.8.35]
